Organism: Beta vulgaris
Source: MapMan bin assignment (PLAZA 5.0)

Genes assigned to this bin (4):
EL10Ac6g14622, EL10Ac6g15597, EL10Ac7g16989, EL10Ac9g21084

MapMan bin: Phytohormone action > signalling peptides > NCRP (non-cysteine-rich-peptide) category > phytosulfokine activity > pythosulfokine precursor polypeptide (PSK)
Identifier: 11.10.1.2.1
Parent bin: Phytohormone action > signalling peptides > NCRP (non-cysteine-rich-peptide) category > phytosulfokine activity
